Organism: Thrips palmi. Proteins placed by automatic annotation (unreviewed entries).

Other members. Genes: LOC117640335 (A0A6P8ZHY4), LOC117650068 (A0A6P8ZV96)

Pathway: protein neddylation (protein modification) in Thrips palmi.
